# Lysine degradation - Rathayibacter iranicus
KEGG pathway ria00310
Organism: Rathayibacter iranicus (Prokaryotes > Bacteria > Actinomycetota > Rathayibacter)
Derived from the reference map by orthology, which does not show that the pathway is active here.
Class: Metabolism > Amino acid metabolism

[Reactions]
  5-Aminopentanoate <=> 5-Oxopentanoate. 5-Aminopentanoate + 2-Oxoglutarate <=> 5-Oxopentanoate + L-Glutamate (R02274, EC 2.6.1.48). Catalysed by 4-aminobutyrate aminotransferase / (S)-3-amino-2-methylpropionate transaminase / 5-aminovalerate transaminase: gabT (C7V51_06640), gabT (C7V51_06655).
  5-Oxopentanoate <=> Glutarate. 5-Oxopentanoate + NAD+ + H2O <=> Glutarate + NADH + H+ (R02401, EC 1.2.1.20). Catalysed by succinate-semialdehyde dehydrogenase / glutarate-semialdehyde dehydrogenase: C7V51_00110, C7V51_10750.
  Glutaryl-CoA => Crotonoyl-CoA. Glutaryl-CoA + Electron-transferring flavoprotein <=> Crotonoyl-CoA + Reduced electron-transferring flavoprotein + CO2 (R02488, EC 1.3.8.6). Catalysed by glutaryl-CoA dehydrogenase: C7V51_07765.
  Acetoacetyl-CoA => Acetyl-CoA. 2 Acetyl-CoA <=> CoA + Acetoacetyl-CoA (R00238, EC 2.3.1.9). Catalysed by acetyl-CoA C-acetyltransferase: C7V51_08195.
  Enzyme N6-(dihydrolipoyl)lysine => Enzyme N6-(lipoyl)lysine. Enzyme N6-(dihydrolipoyl)lysine + NAD+ <=> Enzyme N6-(lipoyl)lysine + NADH + H+ (R07618, EC 1.8.1.4). Catalysed by dihydrolipoyl dehydrogenase: lpdA (C7V51_04630), lpdA (C7V51_13035).
